KBase model GCF_000017165.1: Ubiquinone and other terpenoid-quinone biosynthesis
Organism: Methanococcus vannielii SB
11 reactions and 2 genes.
The model file names no subsystems; reactions are grouped by the subsystem or pathway that their identifiers have in BiGG, VMH, KEGG or MetaCyc, so a group may be only a fragment of its pathway.

reaction | equation | compartment | EC | gene rule | PMID
L-Tyrosine:2-oxoglutarate aminotransferase | 2-Oxoglutarate + L-Tyrosine ⇌ L-Glutamate + p-hydroxyphenylpyruvate | cytosol | 2.6.1.1, 2.6.1.5, 2.6.1.57 | (hisC [MEVAN_RS02705] and MEVAN_RS02030) or hisC [MEVAN_RS02705] | -
rxn03397_c0 | S-Adenosyl-L-methionine + 2-Octaprenyl-6-methoxy-1,4-benzoquinone → S-Adenosyl-homocysteine + H+ + 2-Octaprenyl-3-methyl-6-methoxy-1,4-benzoquinone | cytosol | 2.1.1.201 | - | -
2-Octaprenyl-3-methyl-6-methoxy-1,4-benzoquinone ,NADPH2:oxygen oxidoreductase | NADPH + O2 + H+ + 2-Octaprenyl-3-methyl-6-methoxy-1,4-benzoquinone → H2O + NADP + 2-Octaprenyl-3-methyl-5-hydroxy-6-methoxy-1,4-benzoquinone | cytosol | 1.14.13.- | - | -
3-demethylubiquinone-9 3-o-methyltransferase | S-Adenosyl-L-methionine + 2-Octaprenyl-3-methyl-5-hydroxy-6-methoxy-1,4-benzoquinone → S-Adenosyl-homocysteine + H+ + Ubiquinone-8 | cytosol | 2.1.1.64 | - | -
S-adenosyl-L-methionine:3-(all-trans-octaprenyl)benzene-1,2-diol 2-O-methyltransferase | S-Adenosyl-L-methionine + 2-Octaprenyl-6-hydroxyphenol → S-Adenosyl-homocysteine + H+ + 2-Octaprenyl-6-methoxyphenol | cytosol | 2.1.1.222 | - | -
Chorismate hydroxymutase | Chorismate → Isochorismate | cytosol | 5.4.4.2, 5.4.99.6 | - | -
(1R,6R)-6-hydroxy-2-succinylcyclohexa-2,4-diene-1-carboxylate hydrolyase (2-succinylbenzoate-forming) | SHCHC → H2O + Succinylbenzoate | cytosol | 4.2.1.113 | - | -
O-Succinylbenzoate:CoA ligase (AMP-forming) | ATP + CoA + Succinylbenzoate → PPi + AMP + H+ + Succinylbenzoyl-CoA | cytosol | 6.2.1.26 | - | -
O-Succinylbenzoyl-CoA 1,4-dihydroxy-2-naphthoate-lyase | Succinylbenzoyl-CoA → CoA + 1-4-Dihydroxy-2-naphthoate | cytosol | 4.1.3.36 | - | -
all-trans-octaprenyl-diphosphate:4-hydroxybenzoate 3-octaprenyltransferase | 4-Hydroxybenzoate + Farnesylfarnesylgeraniol → PPi + H+ + 3-Octaprenyl-4-hydroxybenzoate | cytosol | 2.5.1.-, 2.5.1.39 | - | -
3-octaprenyl-4-hydroxybenzoate carboxy-lyase | H+ + 3-Octaprenyl-4-hydroxybenzoate → CO2 + 2-Octaprenylphenol | cytosol | 4.1.1.- | - | -